Lipoprotein biosynthesis (signal peptide cleavage) in Paludibaculum fermentans

Class: Protein modification. Proteins placed by automatic annotation (unreviewed entries).

Other members. Genes: lspA (IRI77_13045, A0A7S7NW20)
